Organism: Nomascus leucogenys. Proteins placed by automatic annotation (unreviewed entries).

Sub-pathway: 5-amino-1-(5-phospho-D-ribosyl)imidazole from N(2)-formyl-N(1)-(5-phospho-D-ribosyl)glycinamide
Step 2 of 2: phosphoribosylformylglycinamidine cyclo-ligase (EC 6.3.3.1); phosphoribosylamine--glycine ligase (EC 6.3.4.13); phosphoribosylglycinamide formyltransferase 1 (EC 2.1.2.2). Genes: GART (G1QV60)
  2-formamido-N(1)-(5-O-phospho-beta-D-ribosyl)acetamidine + ATP = 5-amino-1-(5-phospho-beta-D-ribosyl)imidazole + ADP + phosphate + H(+) [RHEA:23032]
  5-phospho-beta-D-ribosylamine + glycine + ATP = N(1)-(5-phospho-beta-D-ribosyl)glycinamide + ADP + phosphate + H(+) [RHEA:17453]
  N(1)-(5-phospho-beta-D-ribosyl)glycinamide + (6R)-10-formyltetrahydrofolate = N(2)-formyl-N(1)-(5-phospho-beta-D-ribosyl)glycinamide + (6S)-5,6,7,8-tetrahydrofolate + H(+) [RHEA:15053]

Sub-pathway: 5-amino-1-(5-phospho-D-ribosyl)imidazole-4-carboxamide from 5-amino-1-(5-phospho-D-ribosyl)imidazole-4-carboxylate
Step 1 of 2: phosphoribosylaminoimidazolesuccinocarboxamide synthase (EC 6.3.2.6); phosphoribosylaminoimidazole carboxylase (EC 4.1.1.21). Genes: LOC100580950 (G1RBY2)
  5-amino-1-(5-phospho-D-ribosyl)imidazole-4-carboxylate + L-aspartate + ATP = (2S)-2-[5-amino-1-(5-phospho-beta-D-ribosyl)imidazole-4-carboxamido]succinate + ADP + phosphate + 2 H(+) [RHEA:22628]
  5-amino-1-(5-phospho-D-ribosyl)imidazole-4-carboxylate + H(+) = 5-amino-1-(5-phospho-beta-D-ribosyl)imidazole + CO2 [RHEA:10792]
Step 2 of 2: adenylosuccinate lyase (EC 4.3.2.2). Genes: ADSL (G1RZE3)
  N(6)-(1,2-dicarboxyethyl)-AMP = fumarate + AMP [RHEA:16853]
  (2S)-2-[5-amino-1-(5-phospho-beta-D-ribosyl)imidazole-4-carboxamido]succinate = 5-amino-1-(5-phospho-beta-D-ribosyl)imidazole-4-carboxamide + fumarate [RHEA:23920]
Step 2 of 2: adenylosuccinate lyase (EC 4.3.2.2). Genes: ADSL (A0A2I3HLG3)
  (2S)-2-[5-amino-1-(5-phospho-beta-D-ribosyl)imidazole-4-carboxamido]succinate = 5-amino-1-(5-phospho-beta-D-ribosyl)imidazole-4-carboxamide + fumarate [RHEA:23920]
  N(6)-(1,2-dicarboxyethyl)-AMP = fumarate + AMP [RHEA:16853]

Sub-pathway: IMP from 5-formamido-1-(5-phospho-D-ribosyl)imidazole-4-carboxamide
Step 1 of 1: IMP cyclohydrolase (EC 3.5.4.10); phosphoribosylaminoimidazolecarboxamide formyltransferase (EC 2.1.2.3). Genes: ATIC (G1R6I6)
  IMP + H2O = 5-formamido-1-(5-phospho-D-ribosyl)imidazole-4-carboxamide [RHEA:18445]
  (6R)-10-formyltetrahydrofolate + 5-amino-1-(5-phospho-beta-D-ribosyl)imidazole-4-carboxamide = 5-formamido-1-(5-phospho-D-ribosyl)imidazole-4-carboxamide + (6S)-5,6,7,8-tetrahydrofolate [RHEA:22192]
  10-formyldihydrofolate + 5-amino-1-(5-phospho-beta-D-ribosyl)imidazole-4-carboxamide = 5-formamido-1-(5-phospho-D-ribosyl)imidazole-4-carboxamide + 7,8-dihydrofolate [RHEA:59144]

Sub-pathway: N(1)-(5-phospho-D-ribosyl)glycinamide from 5-phospho-alpha-D-ribose 1-diphosphate
Step 1 of 2: amidophosphoribosyltransferase (EC 2.4.2.14). Genes: PPAT (G1RBV9)
  5-phospho-beta-D-ribosylamine + L-glutamate + diphosphate = 5-phospho-alpha-D-ribose 1-diphosphate + L-glutamine + H2O [RHEA:14905]

Not placed at a step:
Other members. Genes: PFAS (G1RFX3), ENSNLEG00000028512.1 (A0A2I3GE22)

Pathway: IMP biosynthesis via de novo pathway (purine metabolism) in Nomascus leucogenys.
